A KEGG organism pathway
Organism: Indolivaga capnocytophagoides SMU001
The steps and any description are KEGG's general ones. This genome's genes are matched to them by orthology.
Only part of this genome's gene assignments is listed here.

Reactions
* D-Glyceraldehyde 3-phosphate <=> Glycerone phosphate (R01015, EC 5.3.1.1). Catalysed by triosephosphate isomerase (TIM): tpiA (DCPSUM001_28050).

This pathway is Fructose and mannose metabolism - Indolivaga capnocytophagoides SMU001.
KEGG pathway icn00051
Class: Metabolism > Carbohydrate metabolism
